1-deoxy-D-xylulose 5-phosphate biosynthesis in Bifidobacterium platyrrhinorum

Class: Metabolic intermediate biosynthesis. Proteins placed by automatic annotation (unreviewed entries).

Other members. Genes: GFD21_00385 (A0A6L9SSV8)
